One subsystem of 2666100.4 (emmamglass/PATHGENN), a genome-scale metabolic model of Neisseria brasiliensis: 22 reactions and 17 genes.
The model file names no subsystems; reactions are grouped by the subsystem or pathway that their identifiers have in BiGG, VMH, KEGG or MetaCyc, so a group may be only a fragment of its pathway.
The model names genes by KEGG entries, such as lbl:LBL_1850. These are probably homologs, not this organism's own genes.

1. Phsophatidyl-L-serine carboxy-lyase, EC 4.1.1.65
   ps_BS + H+ <=> Phosphatidylethanolamine + CO2  (cytosol)
   Genes: lbl:LBL_1850 or nbl:GJV52_09705 or lbj:LBJ_1632

2. Phosphatidylethanolamine 2-acylhydrolase, EC 3.1.1.4
   H2O + Phosphatidylethanolamine <=> L-2-Lysophosphatidylethanolamine + Carboxylic acid + H+  (cytosol)
   Genes: nbl:GJV52_02635

3. Phosphatidylserine 1-acylhydrolase, EC 3.1.1.32
   H2O + ps_BS <=> 2-Acyl-sn-glycero-3-phosphoserine + Carboxylic acid + H+  (cytosol)
   Genes: nbl:GJV52_02635

4. Phosphatidylethanolamine 1-acylhydrolase, EC 3.1.1.32
   H2O + Phosphatidylethanolamine <=> L-1-Lysophosphatidylethanolamine + Carboxylic acid + H+  (cytosol)
   Genes: nbl:GJV52_02635

5. L-2-Lysophosphatidylethanolamine aldehydohydrolase, EC 3.1.1.5
   L-1-Lysophosphatidylethanolamine + H2O <=> Carboxylic acid + H+ + Glycerophosphoethanolamine  (cytosol)
   Genes: dal:Dalk_2094

6. 1-Acyl-sn-glycero-3-phosphoethanolamine aldehydohydrolase, EC 3.1.1.5
   H2O + L-2-Lysophosphatidylethanolamine <=> Carboxylic acid + H+ + Glycerophosphoethanolamine  (cytosol)
   Genes: dal:Dalk_2094

7. 2-Lysophosphatidylcholine Acylhydrolase, EC 3.1.1.5
   H2O + 2-Lysolecithin <=> Carboxylic acid + H+ + Glycerophosphocholine  (cytosol)
   Genes: dal:Dalk_2094

8. Sn-Glycero-3-Phosphocholine Glycerophosphohydrolase, EC 3.1.4.2, 3.1.4.46
   Glycerophosphocholine + H2O => Choline + H+ + Glycerol-3-phosphate  (cytosol)
   Genes: rup:DTQ70_21015

9. 1.1.1.8-RXN, EC 1.1.1.94
   Glycerol-3-phosphate + NAD <=> Glycerone-phosphate + NADH + H+  (cytosol)
   Genes: nbl:GJV52_03580

10. Glycerol-3-Phosphate Dehydrogenase (Nad(P)+)-(Nadp), EC 1.1.1.94
   NADP + Glycerol-3-phosphate <=> NADPH + H+ + Glycerone-phosphate  (cytosol)
   Genes: nbl:GJV52_03580

11. Phosphatidylcholine phosphatidohydrolase, EC 3.1.4.4
   H2O + Lecithin <=> H+ + Choline + 1,2-diacyl-sn-glycerol 3-phosphate  (cytosol)
   Genes: ppul:RO07_21795

12. CTP:phosphatidate cytidyltransferase, EC 2.7.7.41
   CTP + 1,2-diacyl-sn-glycerol 3-phosphate <=> CDP-diacylglycerol + PPi  (cytosol)
   Genes: nbl:GJV52_04805

13. Cdp-Diacylglycerol:Phosphatidylglycerol 3-Phosphatidyltransferase, EC 2.7.8.-
   CDP-diacylglycerol + Phosphatidylglycerol <=> Cardiolipin + CMP + H+  (cytosol)
   Genes: nbl:GJV52_01250

14. cardiolipin synthase, EC 2.7.8.-
   2 Phosphatidylglycerol <=> Glycerol + Cardiolipin  (cytosol)
   Genes: nbl:GJV52_09945 or nbl:GJV52_03860 or xph:XppCFBP6546_13635 or ppla:BBI15_10515

15. Phosphatidylethanolamine phosphatidohydrolase, EC 3.1.4.4
   H2O + Phosphatidylethanolamine <=> H+ + Aminoethanol + 1,2-diacyl-sn-glycerol 3-phosphate  (cytosol)
   Genes: ppul:RO07_21795

16. Ethanolamine Ammonia-Lyase (Acetaldehyde-Forming), EC 4.3.1.7
   Aminoethanol => NH3 + Acetaldehyde  (cytosol)
   Genes: csq:CSCA_1624

17. 2-Acyl-sn-glycero-3-phosphocholine acylhydrolase, EC 3.1.1.5
   H2O + 3-Lysolecithin <=> H+ + Glycerophosphocholine + Fatty acid  (cytosol)
   Genes: dal:Dalk_2094

18. Phosphatidylcholine 2-acylhydrolase, EC 3.1.1.4
   Lecithin + H2O <=> 2-Lysolecithin + Fatty acid + H+  (cytosol)
   Genes: nbl:GJV52_02635

19. Phosphatidylcholine 1-acylhydrolase, EC 3.1.1.32
   H2O + Lecithin <=> 3-Lysolecithin + H+ + Fatty acid  (cytosol)
   Genes: nbl:GJV52_02635

20. Glycerophosphodiester phosphodiesterase (Glycerophosphoethanolamine), EC 3.1.4.2, 3.1.4.46
   Glycerophosphoethanolamine + H2O => H+ + Glycerol-3-phosphate + Aminoethanol  (cytosol)
   Genes: rup:DTQ70_21015

21. CDP-2,3-di-O-geranylgeranyl-sn-glycerol synthase, EC 2.7.7.67
   2,3-Bis-O-(geranylgeranyl)glycerol 1-phosphate + CTP <=> CDP-2,3-bis-O-(geranylgeranyl)-sn-glycerol + PPi  (cytosol)
   Genes: mol:YLM1_1161

22. Phosphatidylglycerophosphate phosphohydrolase, EC 3.1.3.27
   Phosphatidylglycerophosphate + H2O <=> Phosphate + Phosphatidylglycerol  (cytosol)
   Genes: nbl:GJV52_08475

Subsystem: Glycerophospholipid metabolism